Carbohydrate metabolism > nucleotide sugar biosynthesis > GDP-D-mannose biosynthesis > GDP-D-mannose pyrophosphorylase activator (KONJAC)
Arabidopsis thaliana, MapMan bin assignment (MapMan store resource 532)

Identifier: 3.13.1.2
Parent bin: Carbohydrate metabolism > nucleotide sugar biosynthesis > GDP-D-mannose biosynthesis

Genes assigned to this bin (2):
- AT1G74910 (ADP-glucose pyrophosphorylase family protein)
- AT2G04650 (ADP-glucose pyrophosphorylase family protein)
